External stimuli response > damage
Beta vulgaris, MapMan bin assignment (PLAZA 5.0)

Identifier: 26.8
Parent bin: External stimuli response
Child terms with annotated genes: External stimuli response > damage > elicitor peptide precursor (proPEP) (3); External stimuli response > damage > Pep-elicitor peptide receptor kinase (PEPR) (2)

External stimuli response > damage > elicitor peptide precursor (proPEP) (3):
EL10Ac1g01709, EL10Ac6g14748, EL10Ac7g15997

External stimuli response > damage > Pep-elicitor peptide receptor kinase (PEPR) (2):
EL10Ac4g10016, EL10Ac8g19461
